# Cell wall organisation > pectin > modification and degradation > polygalacturonase activities > polygalacturonase (QRT3)

Organism: Petunia axillaris
Source: MapMan bin assignment (PLAZA 5.0)

Genes assigned to this bin (2):
- Peaxi162Scf00199g00105
- Peaxi162Scf00199g01019

Identifier: 21.3.5.1.2
Parent bin: Cell wall organisation > pectin > modification and degradation > polygalacturonase activities
